D-alanine biosynthesis in Helicobacter cetorum MIT 99-5656

Class: Amino-acid biosynthesis. Proteins placed by automatic annotation (unreviewed entries).

Sub-pathway: D-alanine from L-alanine
Step 1 of 1: alanine racemase (EC 5.1.1.1). Genes: HCD_01990 (I0ER53)
  L-alanine = D-alanine [RHEA:20249]
